UDP-alpha-D-glucuronate biosynthesis in Anisakis simplex

Class: Nucleotide-sugar biosynthesis. Proteins placed by automatic annotation (unreviewed entries).

Sub-pathway: UDP-alpha-D-glucuronate from UDP-alpha-D-glucose
Step 1 of 1: UDP-glucose 6-dehydrogenase (EC 1.1.1.22). Genes: ASIM_LOCUS10263 (A0A0M3JRZ0)
  UDP-alpha-D-glucose + 2 NAD(+) + H2O = UDP-alpha-D-glucuronate + 2 NADH + 3 H(+) [RHEA:23596]
